Carotenoid biosynthesis - Rippkaea orientalis PCC 8801
KEGG pathway cyp00906
Organism: Rippkaea orientalis PCC 8801 (Prokaryotes > Bacteria > Cyanobacteriota > Rippkaea)
Genes are placed on KEGG's reference pathway by orthology. The organism may not use every step.
Class: Metabolism > Metabolism of terpenoids and polyketides

Lycopene biosynthesis, geranylgeranyl-PP => lycopene (module M00097, complete in this genome)
1. Geranylgeranyl diphosphate => Prephytoene diphosphate. 2 Geranylgeranyl diphosphate <=> Diphosphate + Prephytoene diphosphate (R02065, EC 2.5.1.32). Catalysed by 15-cis-phytoene synthase: PCC8801_0309.
2. Prephytoene diphosphate => 15-cis-Phytoene. Prephytoene diphosphate <=> Diphosphate + 15-cis-Phytoene (R04218, EC 2.5.1.32). Catalysed by 15-cis-phytoene synthase: PCC8801_0309.
3. 15-cis-Phytoene => 15,9'-dicis-Phytofluene. 15-cis-Phytoene + Plastoquinone <=> 15,9'-dicis-Phytofluene + Plastoquinol (R09653, EC 1.3.5.5). Catalysed by 15-cis-phytoene desaturase: PCC8801_0308.
4. 15,9'-dicis-Phytofluene => 9,15,9'-tricis-zeta-Carotene. 15,9'-dicis-Phytofluene + Plastoquinone <=> 9,15,9'-tricis-zeta-Carotene + Plastoquinol (R09654, EC 1.3.5.5). Catalysed by 15-cis-phytoene desaturase: PCC8801_0308.
5. 9,15,9'-tricis-zeta-Carotene <=> 9,9'-dicis-zeta-Carotene (R09655, EC 5.2.1.12). Catalysed by zeta-carotene isomerase: PCC8801_0470.
6. 9,9'-dicis-zeta-Carotene => 7,9,9'-tricis-Neurosporene. 9,9'-dicis-zeta-Carotene + Quinone <=> 7,9,9'-tricis-Neurosporene + Hydroquinone (R09656, EC 1.3.5.6). Catalysed by zeta-carotene desaturase: PCC8801_3430.
7. 7,9,9'-tricis-Neurosporene => 7,9,7',9'-tetracis-Lycopene. 7,9,9'-tricis-Neurosporene + Quinone <=> 7,9,7',9'-tetracis-Lycopene + Hydroquinone (R09658, EC 1.3.5.6). Catalysed by zeta-carotene desaturase: PCC8801_3430.
8. 7,9,7',9'-tetracis-Lycopene <=> Lycopene (R07512, EC 5.2.1.13). Catalysed by prolycopene isomerase: PCC8801_1308.
9. From the product of step 2: 15-cis-Phytoene => all-trans-Phytofluene. Reaction R09692. No gene is listed for this step.
10. all-trans-Phytofluene => all-trans-zeta-Carotene. all-trans-Phytofluene + Acceptor <=> all-trans-zeta-Carotene + Reduced acceptor (R04787, EC 1.3.5.5). Catalysed by 15-cis-phytoene desaturase: PCC8801_0308.
11. all-trans-zeta-Carotene => all-trans-Neurosporene. all-trans-zeta-Carotene + Reduced acceptor + Oxygen <=> all-trans-Neurosporene + 2 H2O + Acceptor (R04798, EC 1.3.5.6). Catalysed by zeta-carotene desaturase: PCC8801_3430.
12. all-trans-Neurosporene => Lycopene. all-trans-Neurosporene + Reduced acceptor + Oxygen <=> Lycopene + Acceptor + 2 H2O (R04800, EC 1.3.5.6). Catalysed by zeta-carotene desaturase: PCC8801_3430.

Zeaxanthin biosynthesis, lycopene => beta-carotene => zeaxanthin (module M01045, complete in this genome)
1. Lycopene <=> gamma-Carotene (R05341, EC 5.5.1.19). Catalysed by lycopene cyclase CruA: PCC8801_1030; lycopene cyclase CruP: PCC8801_0550.
2. gamma-Carotene <=> beta-Carotene (R03824, EC 5.5.1.19). Catalysed by lycopene cyclase CruA: PCC8801_1030; lycopene cyclase CruP: PCC8801_0550.
3. beta-Carotene => beta-Cryptoxanthin. beta-Carotene + 2 Reduced ferredoxin + H+ + Oxygen <=> beta-Cryptoxanthin + 2 Oxidized ferredoxin + H2O (R07558, EC 1.14.13.-). Catalysed by beta-carotene hydroxylase: PCC8801_1623.
4. beta-Cryptoxanthin => Zeaxanthin. beta-Cryptoxanthin + 2 Reduced ferredoxin + H+ + Oxygen <=> Zeaxanthin + 2 Oxidized ferredoxin + H2O (R07559, EC 1.14.13.-). Catalysed by beta-carotene hydroxylase: PCC8801_1623.

Further reactions
  Prephytoene diphosphate => 15-cis-Phytoene. Prephytoene diphosphate <=> all-trans-Phytoene + Diphosphate (R07270, EC 2.5.1.32). Catalysed by 15-cis-phytoene synthase: PCC8801_0309.
  15-cis-Phytoene => all-trans-Phytofluene. all-trans-Phytoene + Acceptor <=> all-trans-Phytofluene + Reduced acceptor (R04786, EC 1.3.5.5). Catalysed by 15-cis-phytoene desaturase: PCC8801_0308.
  gamma-Carotene => Chlorobactene. gamma-Carotene + 2 Acceptor <=> Chlorobactene + 2 Reduced acceptor (R07541, EC 1.3.99.39). Catalysed by carotenoid phi-ring synthase / carotenoid chi-ring synthase: PCC8801_0517.
  (2'S)-Deoxymyxol 2'-alpha-L-fucoside <=> (3R,2'S)-Myxol 2'-alpha-L-fucoside (R07556, EC 1.14.13.-). Catalysed by beta-carotene hydroxylase: PCC8801_1623.
  (2'S)-Deoxymyxol 2'-(2,4-di-O-methyl-alpha-L-fucoside) <=> (3R,2'S)-Myxol 2'-(2,4-di-O-methyl-alpha-L-fucoside) (R07554, EC 1.14.13.-). Catalysed by beta-carotene hydroxylase: PCC8801_1623.
  beta-Carotene => beta-Isorenieratene. beta-Carotene + 2 Acceptor <=> beta-Isorenieratene + 2 Reduced acceptor (R07857, EC 1.3.99.39). Catalysed by carotenoid phi-ring synthase / carotenoid chi-ring synthase: PCC8801_0517.
  beta-Isorenieratene => Isorenieratene. beta-Isorenieratene + 2 Acceptor <=> Isorenieratene + 2 Reduced acceptor (R07858, EC 1.3.99.39). Catalysed by carotenoid phi-ring synthase / carotenoid chi-ring synthase: PCC8801_0517.
  Echinenone => 3'-Hydroxyechinenone. Echinenone + 2 Reduced ferredoxin + H+ + Oxygen <=> 3'-Hydroxyechinenone + 2 Oxidized ferredoxin + H2O (R07561, EC 1.14.13.-). Catalysed by beta-carotene hydroxylase: PCC8801_1623.

Modules complete in this genome
  Lycopene biosynthesis, geranylgeranyl-PP => lycopene (M00097)
  Zeaxanthin biosynthesis, lycopene => beta-carotene => zeaxanthin (M01045)
